L-kynurenine degradation in Pichia kudriavzevii

Class: Amino-acid degradation. Proteins placed by automatic annotation (unreviewed entries).

Sub-pathway: L-alanine and anthranilate from L-kynurenine
Step 1 of 1: kynureninase (EC 3.7.1.3). Genes: BNA5 (C5L36_0A12020, A0A2U9R034)
  L-kynurenine + H2O = anthranilate + L-alanine + H(+) [RHEA:16813]
  3-hydroxy-L-kynurenine + H2O = 3-hydroxyanthranilate + L-alanine + H(+) [RHEA:25143]
